Pathway: Glycerolipid metabolism - Mycolicibacterium arabiense
KEGG pathway marz00561
Organism: Mycolicibacterium arabiense (Prokaryotes > Bacteria > Actinomycetota > Mycolicibacterium)
Derived from the reference map by orthology, which does not show that the pathway is active here.
Class: Metabolism > Lipid metabolism

## Reactions
- sn-Glycerol 3-phosphate => 1-Acyl-sn-glycerol 3-phosphate. sn-Glycerol 3-phosphate + Acyl-CoA <=> 1-Acyl-sn-glycerol 3-phosphate + CoA (R00851, EC 2.3.1.15). Catalysed by glycerol-3-phosphate O-acyltransferase: MARA_59030.
- 1-Acyl-sn-glycerol 3-phosphate => Phosphatidate. Phosphatidate + CoA <=> 1-Acyl-sn-glycerol 3-phosphate + Acyl-CoA (R02241, EC 2.3.1.51). Catalysed by 1-acyl-sn-glycerol-3-phosphate acyltransferase: MARA_05190.
- 1,2-Diacyl-sn-glycerol => Triacylglycerol. Triacylglycerol + CoA <=> 1,2-Diacyl-sn-glycerol + Acyl-CoA (R02251, EC 2.3.1.20). Catalysed by wax synthase / diacylglycerol O-acyltransferase: MARA_04660, MARA_18000, MARA_23860, MARA_36120, MARA_52210, MARA_57820, MARA_59010; diacylglycerol O-acyltransferase / trehalose O-mycolyltransferase / mycolyltransferase Ag85: MARA_09370, fbpB (MARA_22660), fbpC_2 (MARA_30080), MARA_43160, MARA_55980.
- 1-Acylglycerol => Glycerol. 1-Acylglycerol + H2O <=> Glycerol + Fatty acid (R01351, EC 3.1.1.23). Catalysed by acylglycerol lipase: MARA_36680.
- sn-Glycerol 3-phosphate => Glycerol. sn-Glycerol 3-phosphate + H2O <=> Glycerol + Orthophosphate (R00841, EC 3.1.3.21). Catalysed by glycerol-1-phosphatase: MARA_11360.
- Glycerol => sn-Glycerol 3-phosphate. ATP + Glycerol <=> ADP + sn-Glycerol 3-phosphate (R00847, EC 2.7.1.30). Catalysed by glycerol kinase: glpK (MARA_45970), MARA_49130.
- 1,2-Diacyl-sn-glycerol => Phosphatidate. ATP + 1,2-Diacyl-sn-glycerol <=> ADP + Phosphatidate (R02240, EC 2.7.1.107). Catalysed by diacylglycerol kinase (ATP): MARA_61290.
- Digalactosyl-diacylglycerol => 1,2-Diacyl-3-beta-D-galactosyl-sn-glycerol. Digalactosyl-diacylglycerol + H2O <=> 1,2-Diacyl-3-beta-D-galactosyl-sn-glycerol + D-Galactose (R04470, EC 3.2.1.22). Catalysed by alpha-galactosidase: MARA_43760.
- D-Glyceraldehyde <=> D-Glycerate. D-Glyceraldehyde + NAD+ + H2O <=> D-Glycerate + NADH + H+ (R01752, EC 1.2.1.3). Catalysed by aldehyde dehydrogenase (NAD+): MARA_18150, MARA_24950, MARA_29110, MARA_35660, MARA_37320, MARA_49310, MARA_58330.
- D-Glycerate => 2-Phospho-D-glycerate. D-Glycerate + ATP <=> 2-Phospho-D-glycerate + ADP (R08572, EC 2.7.1.165). Catalysed by glycerate 2-kinase: MARA_04940, glxK (MARA_35600).
- Glycerol <=> D-Glyceraldehyde. Glycerol + NADP+ <=> D-Glyceraldehyde + NADPH + H+ (R01041, EC 1.1.1.2). Catalysed by alcohol dehydrogenase (NADP+): adhC2 (MARA_20210), adh (MARA_20220).
